Purine nucleoside salvage in Candolleomyces aberdarensis

Class: Purine metabolism. Proteins placed by automatic annotation (unreviewed entries).

Other members. Genes: EST38_g6188 (A0A4Q2DKJ3)
